# Cagra.8559s0001 targets

Organism: Capsella grandiflora
Source: PlantRegMap
Method: promoter motif matches that lie in conserved elements or pass the FunTFBS conservation filter

Targets with a functional binding site (FunTFBS) (129):
Cagra.0003s0015, Cagra.0084s0089, Cagra.0086s0045, Cagra.0114s0028, Cagra.0134s0005, Cagra.0147s0028, Cagra.0179s0044, Cagra.0202s0041, Cagra.0239s0022, Cagra.0244s0011, Cagra.0268s0020, Cagra.0342s0003, Cagra.0342s0008, Cagra.0352s0013, Cagra.0352s0021, Cagra.0418s0023, Cagra.0483s0011, Cagra.0534s0016, Cagra.0535s0004, Cagra.0537s0024, Cagra.0537s0025, Cagra.0542s0009, Cagra.0578s0085, Cagra.0605s0047, Cagra.0608s0009,
Cagra.0612s0017, Cagra.0612s0083, Cagra.0612s0084, Cagra.0686s0071, Cagra.0686s0072, Cagra.0736s0008, Cagra.0736s0023, Cagra.0736s0024, Cagra.0802s0013, Cagra.0824s0044, Cagra.0824s0045, Cagra.0839s0004, Cagra.0846s0008, Cagra.0846s0009, Cagra.0888s0019, Cagra.0897s0082, Cagra.0926s0024, Cagra.0926s0052, Cagra.0926s0071, Cagra.0946s0024, Cagra.0993s0107, Cagra.0998s0011, Cagra.1013s0028, Cagra.10304s0010, Cagra.10304s0011,
Cagra.1085s0015, Cagra.1100s0005, Cagra.1268s0011, Cagra.13424s0003, Cagra.13578s0001, Cagra.13596s0005, Cagra.1365s0051, Cagra.1365s0052, Cagra.1372s0013, Cagra.1508s0018, Cagra.1508s0019, Cagra.1517s0041, Cagra.1561s0020, Cagra.1618s0005, Cagra.1671s0247, Cagra.1681s0013, Cagra.1681s0042, Cagra.1725s0009, Cagra.1777s0026, Cagra.1889s0003, Cagra.1961s0029, Cagra.2117s0042, Cagra.2117s0050, Cagra.2117s0051, Cagra.2175s0001,
Cagra.2175s0021, Cagra.2179s0038, Cagra.2179s0039, Cagra.2231s0011, Cagra.2240s0023, Cagra.2331s0002, Cagra.2350s0106, Cagra.2420s0016, Cagra.2460s0048, Cagra.2471s0039, Cagra.2495s0015, Cagra.2519s0053, Cagra.2636s0012, Cagra.2776s0013, Cagra.2991s0028, Cagra.3166s0049, Cagra.3346s0009, Cagra.3356s0040, Cagra.3359s0008, Cagra.3501s0012, Cagra.3501s0071, Cagra.3501s0096, Cagra.3501s0110, Cagra.3527s0050, Cagra.3528s0019,
Cagra.3598s0005, Cagra.4326s0006, Cagra.4326s0007, Cagra.4395s0044, Cagra.4395s0202, Cagra.4845s0007, Cagra.4894s0008, Cagra.4894s0018, Cagra.4894s0020, Cagra.5641s0031, Cagra.5961s0001, Cagra.6133s0025, Cagra.6133s0026, Cagra.6321s0007, Cagra.6372s0012, Cagra.6942s0005, Cagra.7414s0001, Cagra.7623s0002, Cagra.7865s0015, Cagra.7888s0009, Cagra.8004s0002, Cagra.8367s0003, Cagra.8452s0001, Cagra.8452s0002, Cagra.8996s0004,
Cagra.9490s0001, Cagra.9490s0006, Cagra.9490s0014, Cagra.9568s0004

Targets with a motif in a conserved element (832):
Cagra.0003s0006, Cagra.0003s0009, Cagra.0007s0018, Cagra.0007s0036, Cagra.0007s0068, Cagra.0007s0070, Cagra.0007s0071, Cagra.0007s0084, Cagra.0026s0001, Cagra.0026s0027, Cagra.0026s0028, Cagra.0026s0047, Cagra.0026s0054, Cagra.0050s0010, Cagra.0050s0027, Cagra.0050s0047, Cagra.0050s0114, Cagra.0050s0115, Cagra.0050s0116, Cagra.0053s0008, Cagra.0056s0026, Cagra.0062s0005, Cagra.0062s0006, Cagra.0062s0007, Cagra.0062s0041,
Cagra.0068s0010, Cagra.0068s0011, Cagra.0084s0001, Cagra.0084s0041, Cagra.0084s0054, Cagra.0084s0087, Cagra.0084s0088, Cagra.0086s0006, Cagra.0086s0055, Cagra.0086s0063, Cagra.0090s0023, Cagra.0090s0027, Cagra.0094s0023, Cagra.0110s0013, Cagra.0114s0056, Cagra.0114s0069, Cagra.0133s0007, Cagra.0133s0017, Cagra.0133s0029, Cagra.0133s0034, Cagra.0133s0057, Cagra.0133s0058, Cagra.0133s0070, Cagra.0133s0091, Cagra.0133s0100,
Cagra.0134s0016, Cagra.0139s0001, Cagra.0147s0010, Cagra.0147s0012, Cagra.0154s0017, Cagra.0159s0001, Cagra.0160s0006, Cagra.0179s0019, Cagra.0179s0041, Cagra.0202s0002, Cagra.0202s0003, Cagra.0202s0037, Cagra.0205s0001, Cagra.0205s0002, Cagra.0228s0007, Cagra.0228s0010, Cagra.0228s0034, Cagra.0239s0029, Cagra.0239s0051, Cagra.0244s0007, Cagra.0248s0012, Cagra.0248s0017, Cagra.0248s0024, Cagra.0248s0041, Cagra.0248s0073,
Cagra.0248s0090, Cagra.0248s0099, Cagra.0248s0130, Cagra.0248s0131, Cagra.0255s0010, Cagra.0255s0024, Cagra.0255s0035, Cagra.0259s0005, Cagra.0259s0013, Cagra.0268s0009, Cagra.0268s0022, Cagra.0268s0024, Cagra.0288s0004, Cagra.0288s0006, Cagra.0288s0007, Cagra.0288s0008, Cagra.0288s0009, Cagra.0316s0064, Cagra.0316s0069, Cagra.0316s0075, Cagra.0334s0009, Cagra.0338s0017, Cagra.0338s0025, Cagra.0342s0005, Cagra.0342s0038,
Cagra.0342s0051, Cagra.0349s0001, Cagra.0380s0010, Cagra.0380s0027, Cagra.0380s0034, Cagra.0380s0041, Cagra.0380s0042, Cagra.0380s0051, Cagra.0389s0010, Cagra.0402s0009, Cagra.0402s0010, Cagra.0402s0022, Cagra.0402s0081, Cagra.0430s0013, Cagra.0430s0015, Cagra.0430s0018, Cagra.0430s0057, Cagra.0434s0050, Cagra.0434s0051, Cagra.0434s0052, Cagra.0434s0053, Cagra.0444s0001, Cagra.0447s0013, Cagra.0448s0009, Cagra.0448s0020,
Cagra.0448s0024, Cagra.0450s0015, Cagra.0454s0013, Cagra.0483s0012, Cagra.0483s0064, Cagra.0483s0065, Cagra.0483s0066, Cagra.0483s0076, Cagra.0487s0021, Cagra.0495s0044, Cagra.0495s0064, Cagra.0534s0013, Cagra.0534s0014, Cagra.0534s0027, Cagra.0534s0047, Cagra.0534s0048, Cagra.0537s0018, Cagra.0542s0010, Cagra.0551s0009, Cagra.0551s0010, Cagra.0551s0012, Cagra.0551s0054, Cagra.0551s0060, Cagra.0551s0064, Cagra.0562s0001,
Cagra.0562s0040, Cagra.0562s0051, Cagra.0562s0052, Cagra.0562s0055, Cagra.0568s0005, Cagra.0568s0077, Cagra.0568s0116, Cagra.0568s0197, Cagra.0569s0014, Cagra.0569s0015, Cagra.0569s0016, Cagra.0570s0014, Cagra.0570s0042, Cagra.0575s0002, Cagra.0578s0002, Cagra.0578s0021, Cagra.0578s0046, Cagra.0578s0081, Cagra.0594s0014, Cagra.0596s0019, Cagra.0605s0039, Cagra.0605s0043, Cagra.0605s0044, Cagra.0605s0059, Cagra.0605s0068,
Cagra.0605s0107, Cagra.0605s0109, Cagra.0608s0014, Cagra.0612s0005, Cagra.0612s0018, Cagra.0612s0024, Cagra.0612s0069, Cagra.0612s0070, Cagra.0622s0008, Cagra.0622s0015, Cagra.0629s0014, Cagra.0635s0006, Cagra.0635s0007, Cagra.0639s0002, Cagra.0645s0015, Cagra.0645s0025, Cagra.0645s0030, Cagra.0664s0002, Cagra.0664s0018, Cagra.0664s0019, Cagra.0664s0069, Cagra.0664s0077, Cagra.0664s0083, Cagra.0664s0084, Cagra.0666s0010,
Cagra.0666s0012, Cagra.0666s0013, Cagra.0666s0019, Cagra.0682s0001, Cagra.0684s0002, Cagra.0684s0012, Cagra.0686s0020, Cagra.0686s0024, Cagra.0686s0030, Cagra.0686s0057, Cagra.0691s0003, Cagra.0691s0006, Cagra.0698s0009, Cagra.0698s0029, Cagra.0706s0010, Cagra.0712s0018, Cagra.0712s0019, Cagra.0712s0021, Cagra.0712s0024, Cagra.0712s0028, Cagra.0716s0006, Cagra.0716s0019, Cagra.0736s0025, Cagra.0736s0041, Cagra.0751s0023,
Cagra.0799s0004, Cagra.0799s0005, Cagra.0799s0025, Cagra.0807s0005, Cagra.0812s0002, Cagra.0812s0025, Cagra.0812s0030, Cagra.0824s0015, Cagra.0824s0017, Cagra.0824s0020, Cagra.0824s0023, Cagra.0824s0027, Cagra.0824s0049, Cagra.0824s0056, Cagra.0839s0006, Cagra.0839s0009, Cagra.0844s0041, Cagra.0846s0003, Cagra.0846s0012, Cagra.0846s0013, Cagra.0860s0003, Cagra.0876s0007, Cagra.0876s0023, Cagra.0876s0039, Cagra.0878s0004,
Cagra.0884s0002, Cagra.0891s0011, Cagra.0891s0018, Cagra.0891s0019, Cagra.0891s0022, Cagra.0891s0041, Cagra.0891s0081, Cagra.0897s0009, Cagra.0897s0011, Cagra.0897s0015, Cagra.0897s0016, Cagra.0897s0033, Cagra.0897s0062, Cagra.0897s0064, Cagra.0897s0069, Cagra.0897s0093, Cagra.0906s0015, Cagra.0906s0023, Cagra.0914s0001, Cagra.0917s0016, Cagra.0917s0017, Cagra.0917s0050, Cagra.0917s0070, Cagra.0925s0064, Cagra.0925s0080,
Cagra.0926s0030, Cagra.0926s0050, Cagra.0926s0061, Cagra.0943s0005, Cagra.0946s0032, Cagra.0959s0008, Cagra.0964s0005, Cagra.0964s0006, Cagra.0964s0008, Cagra.0993s0006, Cagra.0993s0007, Cagra.0993s0083, Cagra.0993s0084, Cagra.0993s0095, Cagra.0993s0096, Cagra.0995s0002, Cagra.1004s0009, Cagra.1013s0001, Cagra.1013s0006, Cagra.1013s0046, Cagra.10188s0001, Cagra.10221s0015, Cagra.10221s0024, Cagra.1036s0023, Cagra.1036s0040,
Cagra.1036s0070, Cagra.1036s0072, Cagra.10399s0010, Cagra.10427s0001, Cagra.10427s0003, Cagra.1043s0012, Cagra.1043s0031, Cagra.10445s0012, Cagra.1062s0023, Cagra.1062s0042, Cagra.10726s0013, Cagra.10726s0018, Cagra.1078s0020, Cagra.10840s0003, Cagra.10840s0006, Cagra.1085s0011, Cagra.1085s0046, Cagra.1085s0057, Cagra.1085s0071, Cagra.1097s0008, Cagra.1131s0005, Cagra.1131s0006, Cagra.1131s0016, Cagra.1148s0010, Cagra.1150s0013,
Cagra.11546s0004, Cagra.1157s0022, Cagra.11598s0009, Cagra.11598s0010, Cagra.1189s0044, Cagra.1194s0009, Cagra.1194s0027, Cagra.1194s0033, Cagra.1194s0037, Cagra.1194s0062, Cagra.1194s0065, Cagra.1195s0017, Cagra.1195s0019, Cagra.1195s0020, Cagra.1202s0001, Cagra.1202s0009, Cagra.12076s0011, Cagra.1209s0012, Cagra.1211s0005, Cagra.1211s0017, Cagra.1216s0013, Cagra.1225s0079, Cagra.1225s0110, Cagra.1226s0001, Cagra.1226s0045,
Cagra.1226s0047, Cagra.1226s0060, Cagra.1226s0092, Cagra.12398s0005, Cagra.1246s0001, Cagra.1262s0009, Cagra.1264s0004, Cagra.1264s0013, Cagra.12686s0005, Cagra.1268s0020, Cagra.1301s0004, Cagra.1305s0012, Cagra.1305s0022, Cagra.1317s0013, Cagra.1317s0034, Cagra.1317s0048, Cagra.1317s0071, Cagra.13424s0011, Cagra.13574s0001, Cagra.13611s0003, Cagra.1361s0016, Cagra.1361s0053, Cagra.1361s0054, Cagra.1361s0056, Cagra.1365s0001,
Cagra.1365s0010, Cagra.1365s0011, Cagra.1365s0012, Cagra.1365s0050, Cagra.1365s0069, Cagra.1365s0092, Cagra.1365s0097, Cagra.1365s0113, Cagra.13768s0009, Cagra.13768s0014, Cagra.1383s0019, Cagra.1383s0036, Cagra.1383s0037, Cagra.1390s0001, Cagra.1393s0001, Cagra.1393s0002, Cagra.1393s0003, Cagra.1393s0007, Cagra.1398s0007, Cagra.1398s0008, Cagra.1399s0009, Cagra.1399s0010, Cagra.14303s0002, Cagra.1451s0010, Cagra.1451s0012,
Cagra.1456s0004, Cagra.15036s0041, Cagra.1504s0047, Cagra.1504s0068, Cagra.1508s0013, Cagra.1508s0025, Cagra.1508s0051, Cagra.1508s0052, Cagra.1508s0078, Cagra.1508s0079, Cagra.1508s0103, Cagra.1508s0108, Cagra.1508s0136, Cagra.1508s0175, Cagra.15158s0002, Cagra.1517s0004, Cagra.1517s0028, Cagra.1517s0029, Cagra.1517s0033, Cagra.1517s0034, Cagra.1535s0008, Cagra.1561s0003, Cagra.1561s0004, Cagra.1561s0031, Cagra.1561s0043,
Cagra.1561s0044, Cagra.1561s0046, Cagra.1561s0053, Cagra.1561s0054, Cagra.1562s0034, Cagra.1562s0036, Cagra.15822s0009, Cagra.15822s0010, Cagra.16111s0010, Cagra.1619s0006, Cagra.1626s0008, Cagra.1626s0057, Cagra.1629s0021, Cagra.1629s0028, Cagra.1629s0063, Cagra.1637s0004, Cagra.1642s0034, Cagra.1642s0041, Cagra.1642s0055, Cagra.1642s0085, Cagra.1642s0087, Cagra.16435s0016, Cagra.1655s0010, Cagra.1655s0056, Cagra.1658s0007,
Cagra.16630s0004, Cagra.16630s0009, Cagra.1664s0001, Cagra.1670s0004, Cagra.1670s0024, Cagra.1671s0025, Cagra.1671s0064, Cagra.1671s0166, Cagra.1671s0202, Cagra.1671s0203, Cagra.1671s0244, Cagra.1671s0251, Cagra.1671s0252, Cagra.1671s0281, Cagra.1671s0312, Cagra.1671s0316, Cagra.1671s0333, Cagra.16771s0003, Cagra.16778s0005, Cagra.1681s0007, Cagra.1681s0008, Cagra.1681s0011, Cagra.1681s0012, Cagra.1681s0022, Cagra.1681s0041,
Cagra.16943s0002, Cagra.1695s0001, Cagra.1696s0031, Cagra.1707s0012, Cagra.1714s0008, Cagra.1725s0059, Cagra.1725s0065, Cagra.1725s0076, Cagra.1725s0131, Cagra.17308s0005, Cagra.1742s0004, Cagra.1742s0048, Cagra.1744s0010, Cagra.1757s0017, Cagra.17706s0002, Cagra.1772s0017, Cagra.1777s0008, Cagra.18223s0002, Cagra.1822s0005, Cagra.1822s0006, Cagra.1822s0041, Cagra.1822s0073, Cagra.1822s0074, Cagra.1822s0079, Cagra.1822s0080,
Cagra.1822s0091, Cagra.1850s0039, Cagra.1884s0011, Cagra.1891s0017, Cagra.1891s0026, Cagra.1945s0003, Cagra.1953s0001, Cagra.1960s0008, Cagra.1961s0001, Cagra.1961s0002, Cagra.1961s0012, Cagra.1961s0013, Cagra.1961s0027, Cagra.1961s0070, Cagra.1961s0077, Cagra.1961s0093, Cagra.1968s0057, Cagra.1968s0092, Cagra.1968s0116, Cagra.1968s0128, Cagra.1968s0154, Cagra.1981s0031, Cagra.1981s0032, Cagra.1995s0008, Cagra.2007s0013,
Cagra.2026s0019, Cagra.2026s0020, Cagra.2027s0005, Cagra.20893s0005, Cagra.20893s0007, Cagra.2097s0002, Cagra.2098s0070, Cagra.2098s0071, Cagra.2098s0076, Cagra.21102s0002, Cagra.21102s0004, Cagra.2117s0027, Cagra.2129s0013, Cagra.2151s0007, Cagra.21650s0004, Cagra.2174s0003, Cagra.2174s0006, Cagra.2179s0013, Cagra.2179s0026, Cagra.2233s0001, Cagra.2235s0036, Cagra.2236s0004, Cagra.2238s0025, Cagra.2238s0055, Cagra.2238s0067,
Cagra.2238s0068, Cagra.2238s0097, Cagra.2240s0009, Cagra.2240s0018, Cagra.2240s0021, Cagra.2248s0017, Cagra.2281s0007, Cagra.2281s0034, Cagra.22847s0002, Cagra.2306s0006, Cagra.2306s0007, Cagra.2306s0018, Cagra.2306s0026, Cagra.2306s0031, Cagra.2310s0001, Cagra.2315s0004, Cagra.2315s0005, Cagra.2346s0010, Cagra.2346s0024, Cagra.2350s0019, Cagra.2350s0031, Cagra.2350s0033, Cagra.2350s0054, Cagra.2350s0081, Cagra.2350s0090,
Cagra.23565s0001, Cagra.2369s0003, Cagra.2374s0018, Cagra.2374s0019, Cagra.2383s0010, Cagra.23907s0011, Cagra.23907s0012, Cagra.2418s0018, Cagra.2418s0019, Cagra.2418s0024, Cagra.2418s0030, Cagra.2438s0030, Cagra.2438s0031, Cagra.24395s0002, Cagra.2453s0017, Cagra.2471s0020, Cagra.2494s0004, Cagra.2515s0033, Cagra.2515s0048, Cagra.2515s0052, Cagra.2515s0053, Cagra.2516s0012, Cagra.2516s0027, Cagra.2519s0018, Cagra.2519s0027,
Cagra.2519s0041, Cagra.2524s0003, Cagra.2524s0004, Cagra.2564s0012, Cagra.2564s0013, Cagra.2564s0022, Cagra.2564s0025, Cagra.2584s0003, Cagra.25917s0002, Cagra.25917s0014, Cagra.2622s0001, Cagra.2625s0005, Cagra.2625s0022, Cagra.2625s0028, Cagra.2636s0007, Cagra.2636s0008, Cagra.2641s0008, Cagra.2641s0011, Cagra.2641s0018, Cagra.2692s0024, Cagra.2692s0026, Cagra.2767s0011, Cagra.2776s0005, Cagra.2776s0006, Cagra.2826s0010,
Cagra.2848s0041, Cagra.2848s0063, Cagra.2848s0088, Cagra.2897s0008, Cagra.2897s0023, Cagra.2897s0024, Cagra.2961s0024, Cagra.2991s0009, Cagra.2991s0029, Cagra.2997s0002, Cagra.3060s0002, Cagra.3125s0012, Cagra.3126s0017, Cagra.3126s0019, Cagra.3126s0022, Cagra.3166s0027, Cagra.3166s0062, Cagra.3181s0020, Cagra.3262s0002, Cagra.3262s0023, Cagra.3271s0006, Cagra.3285s0012, Cagra.3285s0016, Cagra.3325s0009, Cagra.3346s0013,
Cagra.3356s0001, Cagra.3356s0002, Cagra.3356s0067, Cagra.3356s0068, Cagra.3418s0005, Cagra.3418s0006, Cagra.3418s0007, Cagra.3467s0001, Cagra.3467s0040, Cagra.3501s0026, Cagra.3501s0067, Cagra.3501s0073, Cagra.3501s0087, Cagra.3501s0088, Cagra.3501s0099, Cagra.3514s0003, Cagra.3514s0004, Cagra.3517s0004, Cagra.3517s0022, Cagra.3517s0052, Cagra.3519s0022, Cagra.3519s0023, Cagra.3519s0032, Cagra.3519s0033, Cagra.3598s0008,
Cagra.3598s0010, Cagra.3598s0011, Cagra.3598s0017, Cagra.3598s0018, Cagra.3631s0010, Cagra.3631s0011, Cagra.3641s0008, Cagra.3648s0001, Cagra.3691s0001, Cagra.3696s0014, Cagra.3706s0004, Cagra.3706s0022, Cagra.3706s0023, Cagra.3756s0007, Cagra.3784s0003, Cagra.3807s0052, Cagra.3823s0019, Cagra.3823s0020, Cagra.3954s0020, Cagra.3957s0002, Cagra.3957s0012, Cagra.4003s0007, Cagra.4003s0029, Cagra.4006s0019, Cagra.4006s0020,
Cagra.4031s0015, Cagra.4031s0036, Cagra.4031s0037, Cagra.4031s0044, Cagra.4082s0031, Cagra.4091s0017, Cagra.4091s0022, Cagra.4093s0013, Cagra.4093s0017, Cagra.4138s0030, Cagra.4138s0040, Cagra.4153s0009, Cagra.4153s0010, Cagra.4153s0012, Cagra.4170s0002, Cagra.4195s0005, Cagra.4237s0016, Cagra.4237s0017, Cagra.4237s0018, Cagra.4237s0020, Cagra.4243s0005, Cagra.4243s0014, Cagra.4243s0019, Cagra.4273s0001, Cagra.4395s0059,
Cagra.4395s0103, Cagra.4395s0165, Cagra.4395s0169, Cagra.4395s0175, Cagra.4395s0212, Cagra.4395s0213, Cagra.4396s0006, Cagra.4396s0053, Cagra.4396s0072, Cagra.4456s0008, Cagra.4456s0017, Cagra.4553s0022, Cagra.4586s0009, Cagra.4610s0006, Cagra.4622s0005, Cagra.4669s0003, Cagra.4686s0016, Cagra.4686s0017, Cagra.4694s0004, Cagra.4734s0001, Cagra.4849s0015, Cagra.4894s0004, Cagra.4894s0019, Cagra.4909s0032, Cagra.4978s0001,
Cagra.5059s0002, Cagra.5118s0033, Cagra.5118s0034, Cagra.5120s0013, Cagra.5222s0005, Cagra.5249s0004, Cagra.5323s0004, Cagra.5323s0008, Cagra.5414s0024, Cagra.5414s0052, Cagra.5414s0053, Cagra.5575s0005, Cagra.5588s0003, Cagra.5641s0007, Cagra.5650s0004, Cagra.5650s0009, Cagra.5742s0007, Cagra.5742s0017, Cagra.5954s0018, Cagra.5961s0006, Cagra.5996s0002, Cagra.6054s0003, Cagra.6133s0021, Cagra.6133s0030, Cagra.6160s0007,
Cagra.6164s0002, Cagra.6170s0005, Cagra.6254s0008, Cagra.6254s0009, Cagra.6254s0012, Cagra.6254s0013, Cagra.6254s0017, Cagra.6254s0025, Cagra.6263s0007, Cagra.6263s0010, Cagra.6307s0002, Cagra.6357s0008, Cagra.6362s0001, Cagra.6420s0002, Cagra.6594s0011, Cagra.6624s0028, Cagra.6722s0001, Cagra.6722s0002, Cagra.6777s0019, Cagra.6845s0013, Cagra.6845s0061, Cagra.6845s0076, Cagra.6845s0077, Cagra.6942s0015, Cagra.6942s0028,
Cagra.7055s0010, Cagra.7234s0003, Cagra.7234s0004, Cagra.7242s0007, Cagra.7286s0006, Cagra.7352s0008, Cagra.7393s0015, Cagra.7458s0004, Cagra.7526s0020, Cagra.7623s0004, Cagra.7865s0011, Cagra.8005s0003, Cagra.8005s0022, Cagra.8024s0008, Cagra.8111s0010, Cagra.8164s0004, Cagra.8320s0003, Cagra.8372s0007, Cagra.8632s0010, Cagra.8632s0019, Cagra.9017s0004, Cagra.9017s0005, Cagra.9128s0003, Cagra.9490s0007, Cagra.9490s0012,
Cagra.9490s0018, Cagra.9566s0006, Cagra.9568s0001, Cagra.9616s0001, Cagra.9616s0003, Cagra.9801s0010, Cagra.9908s0002
